Pentose phosphate pathway in Filimonas lacunae DSM 21054
Subsystem of EMBL GEMs Filimonas lacunae DSM 21054, a genome-scale metabolic model of Filimonas lacunae DSM 21054. It holds 11 reactions and 13 genes.
The model file names no subsystems; reactions are grouped by the subsystem or pathway that their identifiers have in BiGG, VMH, KEGG or MetaCyc, so a group may be only a fragment of its pathway.

1. 2-dehydro-3-deoxy-phosphogluconate aldolase (EDA), EC 4.1.2.55
   2-Dehydro-3-deoxy-D-gluconate 6-phosphate => Glyceraldehyde 3-phosphate + Pyruvate  (cytosol)
   Genes: WP_076381831.1

2. Transaldolase (TALA), EC 2.2.1.2
   Glyceraldehyde 3-phosphate + Sedoheptulose 7-phosphate <=> D-Erythrose 4-phosphate + D-Fructose 6-phosphate  (cytosol)
   Genes: WP_076379316.1

3. Sedoheptulose 1,7-bisphosphate D-glyceraldehyde-3-phosphate-lyase (FBA3), EC 4.1.2.13
   Sedoheptulose 1,7-bisphosphate <=> Dihydroxyacetone phosphate + D-Erythrose 4-phosphate  (cytosol)
   Genes: WP_076381133.1

4. Transketolase (TKT2), EC 2.2.1.1
   D-Erythrose 4-phosphate + D-Xylulose 5-phosphate <=> D-Fructose 6-phosphate + Glyceraldehyde 3-phosphate  (cytosol)
   Genes: WP_076375271.1 and WP_076375690.1

5. Transketolase (TKT1), EC 2.2.1.1
   Alpha-D-Ribose 5-phosphate + D-Xylulose 5-phosphate <=> Glyceraldehyde 3-phosphate + Sedoheptulose 7-phosphate  (cytosol)
   Genes: WP_076375271.1 and WP_076375690.1

6. Phosphofructokinase (s7p) (PFK_3), EC 2.7.1.11
   ATP + Sedoheptulose 7-phosphate => ADP + H+ + Sedoheptulose 1,7-bisphosphate  (cytosol)
   Genes: WP_076380165.1

7. Glucose 6-phosphate dehydrogenase (G6PDH2r), EC 1.1.1.49
   D-Glucose 6-phosphate + Nicotinamide adenine dinucleotide phosphate <=> 6-phospho-D-glucono-1,5-lactone + H+ + Nicotinamide adenine dinucleotide phosphate - reduced  (cytosol)
   Genes: WP_076376752.1

8. 6-phosphogluconolactonase (PGL), EC 3.1.1.31
   6-phospho-D-glucono-1,5-lactone + H2O => 6-Phospho-D-gluconate + H+  (cytosol)
   Genes: WP_076376754.1 or WP_076382565.1

9. Phosphogluconate dehydrogenase (GND), EC 1.1.1.44
   6-Phospho-D-gluconate + Nicotinamide adenine dinucleotide phosphate => CO2 + Nicotinamide adenine dinucleotide phosphate - reduced + D-Ribulose 5-phosphate  (cytosol)
   Genes: WP_076376750.1

10. Ribulose 5-phosphate 3-epimerase (RPE), EC 5.1.3.1
   D-Ribulose 5-phosphate <=> D-Xylulose 5-phosphate  (cytosol)
   Genes: WP_076380140.1

11. Ribose-5-phosphate isomerase (RPI), EC 5.3.1.6
   Alpha-D-Ribose 5-phosphate <=> D-Ribulose 5-phosphate  (cytosol)
   Genes: WP_076376591.1 or WP_076376701.1

Genes: WP_076381831.1, WP_076381133.1, WP_076376752.1, WP_076376750.1, WP_076380165.1, WP_076376754.1, WP_076382565.1, WP_076380140.1, WP_076376591.1, WP_076376701.1, WP_076379316.1, WP_076375271.1, WP_076375690.1